Chromatin organisation > post-translational histone modification > histone arginine methylation > TDRD3-TOP3B methyl-arginine reader complex
Cenchrus purpureus, MapMan bin assignment (PLAZA 5.0)

Identifier: 12.3.4.3
Parent bin: Chromatin organisation > post-translational histone modification > histone arginine methylation
Child terms with annotated genes: Chromatin organisation > post-translational histone modification > histone arginine methylation > TDRD3-TOP3B methyl-arginine reader complex > reader component TDRD3 (3); Chromatin organisation > post-translational histone modification > histone arginine methylation > TDRD3-TOP3B methyl-arginine reader complex > topoisomerase component TOP3b (3)

Chromatin organisation > post-translational histone modification > histone arginine methylation > TDRD3-TOP3B methyl-arginine reader complex > reader component TDRD3 (3):
- GWHGAORA033824
- GWHGAORA033853
- GWHGAORA041111

Chromatin organisation > post-translational histone modification > histone arginine methylation > TDRD3-TOP3B methyl-arginine reader complex > topoisomerase component TOP3b (3):
GWHGAORA007673, GWHGAORA048017, GWHGAORA048156
